S-adenosylmethioninamine biosynthesis in Pseudomonas abietaniphila

Class: Amine and polyamine biosynthesis. Proteins placed by automatic annotation (unreviewed entries).

Sub-pathway: S-adenosylmethioninamine from S-adenosyl-L-methionine
Step 1 of 1: adenosylmethionine decarboxylase (EC 4.1.1.50). Genes: speD (SAMN05216605_10411, A0A1G7YLY5)
  S-adenosyl-L-methionine + H(+) = S-adenosyl 3-(methylsulfanyl)propylamine + CO2 [RHEA:15981]
